AMP biosynthesis via de novo pathway in Cordyceps fumosorosea ARSEF 2679

Class: Purine metabolism. Proteins placed by automatic annotation (unreviewed entries).

Sub-pathway: AMP from IMP
Step 1 of 2: adenylosuccinate synthase (EC 6.3.4.4). Genes: ISF_02902 (A0A162JIT6), ISF_09341 (A0A167JTB5), ISF_06525 (A0A167RMK1)
  IMP + L-aspartate + GTP = N(6)-(1,2-dicarboxyethyl)-AMP + GDP + phosphate + 2 H(+) [RHEA:15753]
Step 2 of 2: adenylosuccinate lyase (EC 4.3.2.2). Genes: ISF_04550 (A0A167WIR5)
  N(6)-(1,2-dicarboxyethyl)-AMP = fumarate + AMP [RHEA:16853]
  (2S)-2-[5-amino-1-(5-phospho-beta-D-ribosyl)imidazole-4-carboxamido]succinate = 5-amino-1-(5-phospho-beta-D-ribosyl)imidazole-4-carboxamide + fumarate [RHEA:23920]
